Protoporphyrin-IX biosynthesis in Rhizobium aethiopicum

Class: Porphyrin-containing compound metabolism. Proteins placed by automatic annotation (unreviewed entries).

Sub-pathway: 5-aminolevulinate from glycine
Step 1 of 1: 5-aminolevulinate synthase (EC 2.3.1.37). Genes: GGD53_001484 (A0A7W6Q7C7)
  succinyl-CoA + glycine + H(+) = 5-aminolevulinate + CO2 + CoA [RHEA:12921]

Sub-pathway: coproporphyrinogen-III from 5-aminolevulinate
Step 1 of 4: porphobilinogen synthase (EC 4.2.1.24). Genes: GGD53_000423 (A0A7W6Q884)
  2 5-aminolevulinate = porphobilinogen + 2 H2O + H(+) [RHEA:24064]
Step 2 of 4: hydroxymethylbilane synthase (EC 2.5.1.61). Genes: hemC (GGD53_001422, A0A7W6MGF2)
  4 porphobilinogen + H2O = hydroxymethylbilane + 4 NH4(+) [RHEA:13185]
Step 3 of 4: uroporphyrinogen-III synthase (EC 4.2.1.75). Genes: GGD53_001421 (A0A7W6Q6N0)
  hydroxymethylbilane = uroporphyrinogen III + H2O [RHEA:18965]
Step 4 of 4: uroporphyrinogen decarboxylase (EC 4.1.1.37). Genes: hemE (GGD53_001182, A0A7W6MFX9)
  uroporphyrinogen III + 4 H(+) = coproporphyrinogen III + 4 CO2 [RHEA:19865]

Sub-pathway: protoporphyrinogen-IX from coproporphyrinogen-III (O2 route)
Step 1 of 1: coproporphyrinogen oxidase (EC 1.3.3.3). Genes: hemF (GGD53_001012, A0A7W6Q7F0)
  coproporphyrinogen III + O2 + 2 H(+) = protoporphyrinogen IX + 2 CO2 + 2 H2O [RHEA:18257]

Sub-pathway: protoporphyrin-IX from protoporphyrinogen-IX
Step 1 of 1. Genes: GGD53_001183 (A0A7W6Q8Y9)
  protoporphyrinogen IX + 3 A = protoporphyrin IX + 3 AH2 [RHEA:62000]
